Porphyrin and chlorophyll metabolism in unclassified Lachnospiraceae (metagenomic species pangenome msp_0238)
Subsystem of Gut microbiome atlas model msp_0238, a genome-scale metabolic model of unclassified Lachnospiraceae (metagenomic species pangenome msp_0238). It holds 27 reactions.
The model file names no subsystems; reactions are grouped by the subsystem or pathway that their identifiers have in BiGG, VMH, KEGG or MetaCyc, so a group may be only a fragment of its pathway.

1. 5-Aminolevulinate hydro-lyase(adding 5-aminolevulinate and, EC 4.2.1.24
   2 5-Aminolevulinate => 2 H2O + H+ + Porphobilinogen  (cytosol)

2. Porphobilinogen ammonia-lyase (polymerizing), EC 2.5.1.61, 4.3.1.8
   H2O + 4 Porphobilinogen => 4 NH3 + Hydroxymethylbilane  (cytosol)

3. Hydroxymethylbilane hydro-lyase(cyclizing), EC 4.2.1.75
   Hydroxymethylbilane <=> H2O + UroporphyrinogenIII  (cytosol)

4. S-Adenosyl-L-methionine:uroporphyrin-III C-methyltransferase, EC 2.1.1.107
   2 S-Adenosyl-L-methionine + UroporphyrinogenIII <=> 2 S-Adenosyl-homocysteine + 2 H+ + Precorrin 2  (cytosol)

5. S-Adenosyl-L-methionine:1-precorrin-6Y C5,15-methyltransferase, EC 2.1.1.132
   2 S-Adenosyl-L-methionine + Precorrin 6B <=> CO2 + 2 S-Adenosyl-homocysteine + 2 H+ + Precorrin 8  (cytosol)

6. S-adenosyl-L-methionine:precorrin-4 C11 methyltransferase, EC 2.1.1.133
   S-Adenosyl-L-methionine + Precorrin 4 <=> S-Adenosyl-homocysteine + H+ + Precorrin 5  (cytosol)

7. cobalt-precorrin-4 methyltransferase, EC 2.1.1.133
   S-Adenosyl-L-methionine + Cobalt-precorrin 4 <=> S-Adenosyl-homocysteine + Cobalt-precorrin 5  (cytosol)

8. rxn07588, EC 2.1.1.-, 2.1.1.132
   S-Adenosyl-homocysteine + H+ + Cobalt-precorrin 7 => S-Adenosyl-L-methionine + Cobalt-precorrin 6B  (cytosol)

9. coproporphyrinogen-III:S-adenosyl-L-methionine, EC 1.3.99.22
   2 S-Adenosyl-L-methionine + CoproporphyrinogenIII <=> 2 CO2 + 2 L-Methionine + ProtoporphyrinogenIX + 2 5'-Deoxyadenosine  (cytosol)

10. Uroporphyrinogen-III carboxy-lyase, EC 4.1.1.37
   4 H+ + UroporphyrinogenIII <=> 4 CO2 + CoproporphyrinogenIII  (cytosol)

11. (S)-4-Amino-5-oxopentanoate 4,5-aminomutase, EC 5.4.3.8
   5-Aminolevulinate <=> L-Glutamate1-semialdehyde  (cytosol)

12. L-glutamate-semialdehyde: NADP+, EC 1.2.1.70
   NADPH + H+ + L-Glutamyl-tRNA-Glu <=> NADP + L-Glutamate1-semialdehyde + tRNA-Glu  (cytosol)

13. L-Glutamate:tRNA(Glu) ligase (AMP-forming), EC 6.1.1.17, 6.1.1.24
   ATP + L-Glutamate + H+ + tRNA-Glu => PPi + AMP + L-Glutamyl-tRNA-Glu  (cytosol)

14. Bilirubin:NAD+ oxidoreductase, EC 1.3.1.24
   NADH + H+ + Biliverdin => NAD + Bilirubin  (cytosol)

15. Bilirubin:NADP+ oxidoreductase, EC 1.3.1.24
   NADPH + H+ + Biliverdin => NADP + Bilirubin  (cytosol)

16. S-Adenosyl-L-methionine:uroporphyrin-III C-methyltransferase, EC 4.99.1.4
   2 H+ + Siroheme => Sirohydrochlorin + Fe2+  (cytosol)

17. S-Adenosyl-L-methionine:uroporphyrin-III C-methyltransferase, EC 1.3.1.76, 2.1.1.107
   NADH + H+ + Sirohydrochlorin => NAD + Precorrin 2  (cytosol)

18. Protoporphyrin ferro-lyase, EC 4.99.1.1
   Protoporphyrin + Fe2+ => Heme + 2 H+  (cytosol)

19. alpha-ribazole 5-phosphate phosphatase, EC 3.1.3.73
   H2O + alpha-Ribazole 5'-phosphate => Phosphate + H+ + alpha-Ribazole  (cytosol)

20. Uroporphyrinogen I carboxy-lyase, EC 4.1.1.37
   4 H+ + UroporphyrinogenI <=> 4 CO2 + CoproporphyrinogenI  (cytosol)

21. sirohydrochlorin cobalt-lyase, EC 4.99.1.3
   Cobalt-precorrin 2 => 2 H+ + Co2+ + Sirohydrochlorin  (cytosol)

22. L-threonine-O-3-phosphate carboxy-lyase, EC 4.1.1.81
   H+ + L-Threonine phosphate => CO2 + (R)-1-Aminopropan-2-yl phosphate  (cytosol)

23. rxn06887, EC 6.3.5.9
   2 H2O + 2 ATP + 2 L-Glutamine + Hydrogenobyrinate <=> 2 ADP + 2 Phosphate + 2 L-Glutamate + 2 H+ + Hydrogenobyrinate diamide  (cytosol)

24. rxn06979, EC 6.3.1.-
   2 H2O + 2 ATP + 2 L-Glutamine + Cobyrinate <=> 2 ADP + 2 Phosphate + 2 L-Glutamate + 2 H+ + Cob(II)yrinate diamide  (cytosol)

25. cob(I)alamin adenosyltransferase, EC 2.5.1.17
   ATP + Cbl <=> Calomide + Triphosphate  (cytosol)

26. ATP:cob(I)yrinic acid-a,c-diamide Cobeta-adenosyltransferase, EC 2.5.1.17
   Triphosphate + Adenosyl cobyrinate diamide => ATP + Cob(I)yrinate diamide  (cytosol)

27. ATP:cobinamide Cobeta-adenosyltransferase, EC 2.5.1.17
   Triphosphate + Adenosyl cobinamide => ATP + Cobinamide  (cytosol)